Organism: Brassica napus
Source: MapMan bin assignment (PLAZA 5.0)

Genes assigned to this bin (4):
C01p05300, C04p56160, A04p20390, A01p04900

MapMan bin: Cytoskeleton organisation > plastid movement > WEB1-PMI2 actin filament reorganisation complex > component WEB1
Identifier: 20.5.7.1
Parent bin: Cytoskeleton organisation > plastid movement > WEB1-PMI2 actin filament reorganisation complex
